Tetrahydrobiopterin biosynthesis in Camponotus floridanus

Class: Cofactor biosynthesis. Proteins placed by automatic annotation (unreviewed entries).

Other members. Genes: EAG_11271 (E2A0S6)
